Glycosylphosphatidylinositol-anchor biosynthesis in Desulfofundulus thermosubterraneus DSM 16057

Class: Glycolipid biosynthesis. Proteins placed by automatic annotation (unreviewed entries).

Other members. Genes: SAMN02745219_00267 (A0A1M6B0P7), SAMN02745219_00847 (A0A1M6D732)
